Phosphatidylcholine biosynthesis in Hucho hucho

Class: Phospholipid metabolism. Proteins placed by automatic annotation (unreviewed entries).

Sub-pathway: phosphatidylcholine from phosphocholine
Step 1 of 2: choline-phosphate cytidylyltransferase (EC 2.7.7.15). Genes: ENSHHUG00000000115.1 (A0A4W5JKE0), ENSHHUG00000008692.1 (A0A4W5KSC0), ENSHHUG00000014436.1 (A0A4W5LB53), ENSHHUG00000020885.1 (A0A4W5M2S8), ENSHHUG00000025172.1 (A0A4W5MQY6), ENSHHUG00000035564.1 (A0A4W5P9B4), ENSHHUG00000049175.1 (A0A4W5RET4)
  phosphocholine + CTP + H(+) = CDP-choline + diphosphate [RHEA:18997]

Not placed at a step:
Member: phosphatidylethanolamine N-methyltransferase (EC 2.1.1.17); phosphatidyl-N-methylethanolamine N-methyltransferase (EC 2.1.1.71). Genes: PEMT (A0A4W5KZ62)
  a 1,2-diacyl-sn-glycero-3-phosphoethanolamine + S-adenosyl-L-methionine = a 1,2-diacyl-sn-glycero-3-phospho-N-methylethanolamine + S-adenosyl-L-homocysteine + H(+) [RHEA:11164]
  a 1,2-diacyl-sn-glycero-3-phospho-N-methylethanolamine + S-adenosyl-L-methionine = a 1,2-diacyl-sn-glycero-3-phospho-N,N-dimethylethanolamine + S-adenosyl-L-homocysteine + H(+) [RHEA:32735]
  a 1,2-diacyl-sn-glycero-3-phospho-N,N-dimethylethanolamine + S-adenosyl-L-methionine = a 1,2-diacyl-sn-glycero-3-phosphocholine + S-adenosyl-L-homocysteine + H(+) [RHEA:32739]
  1,2-di-(9Z-octadecenoyl)-sn-glycero-3-phosphoethanolamine + S-adenosyl-L-methionine = 1,2-di-(9Z-octadecenoyl)-sn-glycero-3-phospho-N-methylethanolamine + S-adenosyl-L-homocysteine + H(+) [RHEA:70619]
  1,2-di-(9Z-octadecenoyl)-sn-glycero-3-phospho-N,N-dimethylethanolamine + S-adenosyl-L-methionine = 1,2-di-(9Z-octadecenoyl)-sn-glycero-3-phosphocholine + S-adenosyl-L-homocysteine + H(+) [RHEA:70623]
  1,2-di-(9Z,12Z,15Z-octadecatrienoyl)-sn-glycero-3-phospho-N-methylethanolamine + S-adenosyl-L-methionine = 1,2-di-(9Z,12Z,15Z-octadecatrienoyl)-sn-glycero-3-phospho-N,N-dimethylethanolamine + S-adenosyl-L-homocysteine + H(+) [RHEA:70755]
  1-hexadecanoyl-2-(4Z,7Z,10Z,13Z,16Z,19Z-docosahexaenoyl)-sn-glycero-3-phospho-N,N-dimethylethanolamine + S-adenosyl-L-methionine = 1-hexadecanoyl-2-(4Z,7Z,10Z,13Z,16Z,19Z-docosahexaenoyl)-sn-glycero-3-phosphocholine + S-adenosyl-L-homocysteine + H(+) [RHEA:70771]
  1,2-di-(9Z,12Z,15Z-octadecatrienoyl)-sn-glycero-3-phosphoethanolamine + S-adenosyl-L-methionine = 1,2-di-(9Z,12Z,15Z-octadecatrienoyl)-sn-glycero-3-phospho-N-methylethanolamine + S-adenosyl-L-homocysteine + H(+) [RHEA:70751]
  1,2-di-(9Z,12Z-octadecadienoyl)-sn-glycero-3-phospho-N-methylethanolamine + S-adenosyl-L-methionine = 1,2-di-(9Z,12Z-octadecadienoyl)-sn-glycero-3-phospho-N,N-dimethylethanolamine + S-adenosyl-L-homocysteine + H(+) [RHEA:70743]
  1,2-di-(9Z,12Z,15Z-octadecatrienoyl)-sn-glycero-3-phospho-N,N-dimethylethanolamine + S-adenosyl-L-methionine = 1,2-di-(9Z,12Z,15Z-octadecatrienoyl)-sn-glycero-3-phosphocholine + S-adenosyl-L-homocysteine + H(+) [RHEA:70759]
  1-hexadecanoyl-2-(4Z,7Z,10Z,13Z,16Z,19Z-docosahexaenoyl)-sn-glycero-3-phosphoethanolamine + S-adenosyl-L-methionine = 1-hexadecanoyl-2-(4Z,7Z,10Z,13Z,16Z,19Z-docosahexaenoyl)-sn-glycero-3-phospho-N-methylethanolamine + S-adenosyl-L-homocysteine + H(+) [RHEA:70763]
  1-hexadecanoyl-2-(4Z,7Z,10Z,13Z,16Z,19Z-docosahexaenoyl)-sn-glycero-3-phospho-N-methylethanolamine + S-adenosyl-L-methionine = 1-hexadecanoyl-2-(4Z,7Z,10Z,13Z,16Z,19Z-docosahexaenoyl)-sn-glycero-3-phospho-N,N-dimethylethanolamine + S-adenosyl-L-homocysteine + H(+) [RHEA:70767]
  1,2-di-(9Z,12Z-octadecadienoyl)-sn-glycero-3-phosphoethanolamine + S-adenosyl-L-methionine = 1,2-di-(9Z,12Z-octadecadienoyl)-sn-glycero-3-phospho-N-methylethanolamine + S-adenosyl-L-homocysteine + H(+) [RHEA:70739]
  1,2-di-(9Z,12Z-octadecadienoyl)-sn-glycero-3-phospho-N,N-dimethylethanolamine + S-adenosyl-L-methionine = 1,2-di-(9Z,12Z-octadecadienoyl)-sn-glycero-3-phosphocholine + S-adenosyl-L-homocysteine + H(+) [RHEA:70747]
  1,2-di-(9Z-octadecenoyl)-sn-glycero-3-phospho-N-methylethanolamine + S-adenosyl-L-methionine = 1,2-di-(9Z-octadecenoyl)-sn-glycero-3-phospho-N,N-dimethylethanolamine + S-adenosyl-L-homocysteine + H(+) [RHEA:46112]
Member: phosphatidylethanolamine N-methyltransferase (EC 2.1.1.17); phosphatidyl-N-methylethanolamine N-methyltransferase (EC 2.1.1.71). Genes: PEMT (A0A4W5KXV3)
  a 1,2-diacyl-sn-glycero-3-phosphoethanolamine + S-adenosyl-L-methionine = a 1,2-diacyl-sn-glycero-3-phospho-N-methylethanolamine + S-adenosyl-L-homocysteine + H(+) [RHEA:11164]
  a 1,2-diacyl-sn-glycero-3-phospho-N,N-dimethylethanolamine + S-adenosyl-L-methionine = a 1,2-diacyl-sn-glycero-3-phosphocholine + S-adenosyl-L-homocysteine + H(+) [RHEA:32739]
  a 1,2-diacyl-sn-glycero-3-phospho-N-methylethanolamine + S-adenosyl-L-methionine = a 1,2-diacyl-sn-glycero-3-phospho-N,N-dimethylethanolamine + S-adenosyl-L-homocysteine + H(+) [RHEA:32735]
  1,2-di-(9Z,12Z,15Z-octadecatrienoyl)-sn-glycero-3-phospho-N,N-dimethylethanolamine + S-adenosyl-L-methionine = 1,2-di-(9Z,12Z,15Z-octadecatrienoyl)-sn-glycero-3-phosphocholine + S-adenosyl-L-homocysteine + H(+) [RHEA:70759]
  1,2-di-(9Z,12Z-octadecadienoyl)-sn-glycero-3-phospho-N-methylethanolamine + S-adenosyl-L-methionine = 1,2-di-(9Z,12Z-octadecadienoyl)-sn-glycero-3-phospho-N,N-dimethylethanolamine + S-adenosyl-L-homocysteine + H(+) [RHEA:70743]
  1-hexadecanoyl-2-(4Z,7Z,10Z,13Z,16Z,19Z-docosahexaenoyl)-sn-glycero-3-phosphoethanolamine + S-adenosyl-L-methionine = 1-hexadecanoyl-2-(4Z,7Z,10Z,13Z,16Z,19Z-docosahexaenoyl)-sn-glycero-3-phospho-N-methylethanolamine + S-adenosyl-L-homocysteine + H(+) [RHEA:70763]
  1,2-di-(9Z,12Z-octadecadienoyl)-sn-glycero-3-phosphoethanolamine + S-adenosyl-L-methionine = 1,2-di-(9Z,12Z-octadecadienoyl)-sn-glycero-3-phospho-N-methylethanolamine + S-adenosyl-L-homocysteine + H(+) [RHEA:70739]
  1,2-di-(9Z-octadecenoyl)-sn-glycero-3-phospho-N-methylethanolamine + S-adenosyl-L-methionine = 1,2-di-(9Z-octadecenoyl)-sn-glycero-3-phospho-N,N-dimethylethanolamine + S-adenosyl-L-homocysteine + H(+) [RHEA:46112]
  1,2-di-(9Z-octadecenoyl)-sn-glycero-3-phosphoethanolamine + S-adenosyl-L-methionine = 1,2-di-(9Z-octadecenoyl)-sn-glycero-3-phospho-N-methylethanolamine + S-adenosyl-L-homocysteine + H(+) [RHEA:70619]
  1-hexadecanoyl-2-(4Z,7Z,10Z,13Z,16Z,19Z-docosahexaenoyl)-sn-glycero-3-phospho-N,N-dimethylethanolamine + S-adenosyl-L-methionine = 1-hexadecanoyl-2-(4Z,7Z,10Z,13Z,16Z,19Z-docosahexaenoyl)-sn-glycero-3-phosphocholine + S-adenosyl-L-homocysteine + H(+) [RHEA:70771]
  1,2-di-(9Z-octadecenoyl)-sn-glycero-3-phospho-N,N-dimethylethanolamine + S-adenosyl-L-methionine = 1,2-di-(9Z-octadecenoyl)-sn-glycero-3-phosphocholine + S-adenosyl-L-homocysteine + H(+) [RHEA:70623]
  1-hexadecanoyl-2-(4Z,7Z,10Z,13Z,16Z,19Z-docosahexaenoyl)-sn-glycero-3-phospho-N-methylethanolamine + S-adenosyl-L-methionine = 1-hexadecanoyl-2-(4Z,7Z,10Z,13Z,16Z,19Z-docosahexaenoyl)-sn-glycero-3-phospho-N,N-dimethylethanolamine + S-adenosyl-L-homocysteine + H(+) [RHEA:70767]
  1,2-di-(9Z,12Z,15Z-octadecatrienoyl)-sn-glycero-3-phospho-N-methylethanolamine + S-adenosyl-L-methionine = 1,2-di-(9Z,12Z,15Z-octadecatrienoyl)-sn-glycero-3-phospho-N,N-dimethylethanolamine + S-adenosyl-L-homocysteine + H(+) [RHEA:70755]
  1,2-di-(9Z,12Z,15Z-octadecatrienoyl)-sn-glycero-3-phosphoethanolamine + S-adenosyl-L-methionine = 1,2-di-(9Z,12Z,15Z-octadecatrienoyl)-sn-glycero-3-phospho-N-methylethanolamine + S-adenosyl-L-homocysteine + H(+) [RHEA:70751]
  1,2-di-(9Z,12Z-octadecadienoyl)-sn-glycero-3-phospho-N,N-dimethylethanolamine + S-adenosyl-L-methionine = 1,2-di-(9Z,12Z-octadecadienoyl)-sn-glycero-3-phosphocholine + S-adenosyl-L-homocysteine + H(+) [RHEA:70747]
